UMP biosynthesis via de novo pathway in Bifidobacterium bombi DSM 19703

Class: Pyrimidine metabolism. Proteins placed by automatic annotation (unreviewed entries).

Sub-pathway: (S)-dihydroorotate from bicarbonate
Step 1 of 3: carbamoyl-phosphate synthase (glutamine-hydrolyzing) (EC 6.3.5.5); glutaminase (EC 3.5.1.2). Genes: carA (BBOMB_0726, A0A080N2U9)
  hydrogencarbonate + L-glutamine + 2 ATP + H2O = carbamoyl phosphate + L-glutamate + 2 ADP + phosphate + 2 H(+) [RHEA:18633]
  L-glutamine + H2O = L-glutamate + NH4(+) [RHEA:15889]
Step 1 of 3: carbamoyl-phosphate synthase (glutamine-hydrolyzing) (EC 6.3.5.5); carbamoyl-phosphate synthase (ammonia) (EC 6.3.4.16). Genes: carB (BBOMB_0725, A0A080N2W4)
  hydrogencarbonate + L-glutamine + 2 ATP + H2O = carbamoyl phosphate + L-glutamate + 2 ADP + phosphate + 2 H(+) [RHEA:18633]
  hydrogencarbonate + NH4(+) + 2 ATP = carbamoyl phosphate + 2 ADP + phosphate + 2 H(+) [RHEA:18029]
Step 2 of 3: aspartate carbamoyltransferase (EC 2.1.3.2). Genes: pyrB (BBOMB_0250, A0A080N2B7)
  carbamoyl phosphate + L-aspartate = N-carbamoyl-L-aspartate + phosphate + H(+) [RHEA:20013]

Sub-pathway: UMP from orotate
Step 1 of 2: orotate phosphoribosyltransferase (EC 2.4.2.10). Genes: pyrE (BBOMB_0256, A0A080N202)
  orotidine 5'-phosphate + diphosphate = orotate + 5-phospho-alpha-D-ribose 1-diphosphate [RHEA:10380]
Step 2 of 2: orotidine-5'-phosphate decarboxylase (EC 4.1.1.23). Genes: pyrF (BBOMB_0252, A0A080N203)
  orotidine 5'-phosphate + H(+) = UMP + CO2 [RHEA:11596]

Not placed at a step:
Member. Genes: pyrD (BBOMB_0255, A0A080N2C0)
  (S)-dihydroorotate + A = orotate + AH2 [RHEA:18073]
